Proline biosynthesis in Halorhabdus tiamatea SARL4B

Genome GCF_000470655.1 (Euryarchaeota); 3 of 4 orthologous groups present.

- ProB, Glutamate 5-kinase (COG0263; EC 2.7.2.11): HTIA_RS06200 (WP_008525520.1, 277 aa)
- ProA, Gamma-glutamyl phosphate reductase (COG0014; EC 1.2.1.41): HTIA_RS06195 (WP_008525521.1, 443 aa)
- ProC, Pyrroline-5-carboxylate reductase (COG0345; EC 1.5.1.2): HTIA_RS06215 (WP_008525518.1, 256 aa)
Not found in this genome: OCDMu (COG2423)
